Proline degradation in Kroppenstedtia eburnea DSM 45196

Genome GCF_013282215.1 (Bacilli); 2 of 2 orthologous groups present.

- AdhE, Succinate-semialdehyde dehydrogenase (COG1012; EC 1.2.1.16): GXN75_RS03255 (WP_084190242.1, 490 aa), GXN75_RS04760 (WP_076524634.1, 481 aa), GXN75_RS05225 (WP_076524362.1, 456 aa), GXN75_RS05620 (WP_076524974.1, 501 aa), GXN75_RS07325 (WP_076524841.1, 515 aa), GXN75_RS07770 (WP_009708312.1, 510 aa)
- PutA, Proline dehydrogenase (COG0506; EC 1.5.5.2): GXN75_RS07330 (WP_076524843.1, 304 aa), GXN75_RS15575 (WP_076526123.1, 306 aa)
